AGORA2 Enterobacter cloacae ERR2221194: Methionine and cysteine metabolism
Organism: Enterobacter cloacae ERR2221194
26 reactions and 23 genes.

- 2-Hydroxy-3-keto-5-methylthiopentenyl-1-phosphate => 2,3-diketo-5-methylthio-1-phosphopentane in the cytosol. 2-Hydroxy-3-keto-5-methylthiopentenyl-1-phosphate isomerase (EC 5.3.2.5), encoded by ERR2221194.contigs.RAST.CDS.2710.
- 2,3-diketo-5-methylthio-1-phosphopentane + H2O => 1,2-Dihydroxy-5-(Methylthio)Pent-1-En-3-One + H+ + phosphate in the cytosol. Acireductone Synthase (Homo Sapiens), encoded by ERR2221194.contigs.RAST.CDS.2710.
- 1,2-Dihydroxy-5-(Methylthio)Pent-1-En-3-One + O2 => 2-keto-4-methylthiobutyrate + Formate + H+ in the cytosol. Acireductone Dixoygenase 1 (Homo Sapiens), encoded by ERR2221194.contigs.RAST.CDS.2709.
- 2-keto-4-methylthiobutyrate + L-glutamate => 2-Oxoglutarate + L-methionine in the cytosol. 2-keto-4-methylthiobutyrate transamination (EC 2.6.1.5, 2.6.1.57), encoded by ERR2221194.contigs.RAST.CDS.2712.
- ATP + H2O + L-methionine => S-Adenosyl-L-methionine + phosphate + Diphosphate in the cytosol. Methionine Adenosyltransferase (EC 2.5.1.6), encoded by ERR2221194.contigs.RAST.CDS.3929.
- 5 Methyltetrahydropteroyltri L glutamate + S-Adenosyl-L-homocysteine + H+ <=> S-Adenosyl-L-methionine + Tetrahydropteroyltri L glutamate in the cytosol. Methyltransferase (EC 2.1.1.-), encoded by ERR2221194.contigs.RAST.CDS.1185 or ERR2221194.contigs.RAST.CDS.4461.
- S-Adenosyl-L-methionine + L-homocysteine => S-Adenosyl-L-homocysteine + H+ + L-methionine in the cytosol. homocysteine S-methyltransferase (EC 2.1.1.10), encoded by ERR2221194.contigs.RAST.CDS.3982.
- S-Adenosyl-L-homocysteine + H2O <=> Adenine + S-Ribosyl-L-homocysteine in the cytosol. S-adenosylhomocysteine nucleosidase reversible (EC 3.2.2.9), encoded by ERR2221194.contigs.RAST.CDS.1020 and ERR2221194.contigs.RAST.CDS.1020.
- S-Ribosyl-L-homocysteine => 4,5-dihydroxy-2,3-pentanedione + L-homocysteine in the cytosol. S-ribosylhomocysteine cleavage enzyme (EC 4.4.1.21), encoded by ERR2221194.contigs.RAST.CDS.824.
- L-homocysteine + L-serine => L-cystathionine + H2O in the cytosol. Cystathionine Beta-Synthase (EC 4.2.1.22), encoded by ERR2221194.contigs.RAST.CDS.2661.
- L-cystathionine + H2O => 2-Oxobutanoate + L-cysteine + Ammonium in the cytosol. Cystathionine G-Lyase (EC 4.4.1.1), encoded by ERR2221194.contigs.RAST.CDS.2660.
- H2O + O-Succinyl-L-homoserine <=> 2-Oxobutanoate + H+ + Ammonium + Succinate in the cytosol. O-succinylhomoserine lyase (elimination), reversible (EC 4.2.99.9), encoded by ERR2221194.contigs.RAST.CDS.1469.
- L-cysteine + O-Succinyl-L-homoserine <=> L-cystathionine + H+ + Succinate in the cytosol. O-succinylhomoserine lyase reversible (EC 4.2.99.9), encoded by ERR2221194.contigs.RAST.CDS.1469.
- L-cystathionine + H2O => L-homocysteine + Ammonium + Pyruvate in the cytosol. cystathionine b-lyase (EC 4.4.1.8), encoded by ERR2221194.contigs.RAST.CDS.2526.
- L-homocysteine + S-Methyl-L-methionine => H+ + 2 L-methionine in the cytosol. Homocysteine Methyltransferase (EC 2.1.1.10), encoded by ERR2221194.contigs.RAST.CDS.3982.
- L-Methionine Sulfoxide + Reduced thioredoxin <=> H2O + L-methionine + Oxidized thioredoxin in the cytosol. L-methionine-S-oxide reductase, reversible (EC 1.8.4.13, 1.8.4.14), encoded by ERR2221194.contigs.RAST.CDS.3333.
- 5-Methyltetrahydrofolate + L-homocysteine <=> H+ + L-methionine + 5,6,7,8-Tetrahydrofolate in the cytosol. 5-MethyltetrahydrofolateL-homocysteine S-methyltransferase (EC 2.1.1.13), encoded by ERR2221194.contigs.RAST.CDS.1641.
- O-Acetyl-L-serine + Reduced thioredoxin + thiosulfate(2-) <=> Acetate + L-cysteine + H+ + Sulfite + Oxidized thioredoxin in the cytosol. cysteine synthase (Thiosulfate) (EC 2.5.1.47), encoded by ERR2221194.contigs.RAST.CDS.3659.
- L-cysteine + H2O => Hydrogen sulfide + Ammonium + Pyruvate in the cytosol. Cysteine Desulfhydrase (EC 4.4.1.1), encoded by ERR2221194.contigs.RAST.CDS.2660 or ERR2221194.contigs.RAST.CDS.2526.
- O-Acetyl-L-serine + Hydrogen sulfide => Acetate + L-cysteine + H+ in the cytosol. cysteine synthase (EC 2.5.1.47), encoded by ERR2221194.contigs.RAST.CDS.3659 or ERR2221194.contigs.RAST.CDS.3665.
- O-Acetyl-L-homoserine + L-cysteine => Acetate + L-cystathionine + H+ in the cytosol. O-Acetyl-L-homoserine succinate-lyase (adding cysteine) (EC 2.5.1.48), encoded by ERR2221194.contigs.RAST.CDS.1469.
- 5 Methyltetrahydropteroyltri L glutamate + L-homocysteine => L-methionine + Tetrahydropteroyltri L glutamate in the cytosol. 5 methyltetrahydropteroyltriglutamate homocysteine S methyltransferase (EC 2.1.1.14), encoded by ERR2221194.contigs.RAST.CDS.1185 or ERR2221194.contigs.RAST.CDS.4461.
- L-homoserine + Succinyl-CoA => CoA + O-Succinyl-L-homoserine in the cytosol. homoserine O-succinyltransferase (EC 2.3.1.46), encoded by ERR2221194.contigs.RAST.CDS.1646.
- Phosphoadenosine phosphosulfate + Reduced thioredoxin => 2 H+ + adenosine 3,5-bismonophosphate(4-) + Sulfite + Oxidized thioredoxin in the cytosol. RE3009C, encoded by (ERR2221194.contigs.RAST.CDS.3272 or ERR2221194.contigs.RAST.CDS.617) and unknown gene.
- Acetyl-CoA + L-serine => O-Acetyl-L-serine + CoA in the cytosol. Serine acetyltransferase (EC 2.3.1.30), encoded by ERR2221194.contigs.RAST.CDS.1679.
- L-serine => Ammonium + Pyruvate in the cytosol. L-Serine Ammonia-Lyase Ec:4.3.1.17, encoded by (ERR2221194.contigs.RAST.CDS.1963 or ERR2221194.contigs.RAST.CDS.646) and (ERR2221194.contigs.RAST.CDS.646 or ERR2221194.contigs.RAST.CDS.1963).